MapMan bin: Photosynthesis > calvin cycle > transketolase
Species: Gossypium hirsutum
Database: MapMan bin assignment (PLAZA 5.0)
Identifier: 1.2.7
Parent bin: Photosynthesis > calvin cycle

Genes assigned to this bin (6):
- Gohir.A07G146400
- Gohir.A11G080100
- Gohir.A12G101400
- Gohir.D07G152500
- Gohir.D11G084800
- Gohir.D12G104400
